Peptidoglycan biosynthesis in Xanthomonas albilineans GPE PC73

Class: Cell wall biogenesis. Proteins placed by automatic annotation (unreviewed entries).

Member: D-alanine--D-alanine ligase (EC 6.3.2.4). Genes: ddl (XALc_2812, D2UFX8)
  2 D-alanine + ATP = D-alanyl-D-alanine + ADP + phosphate + H(+) [RHEA:11224]
Member: UDP-N-acetylmuramate dehydrogenase (EC 1.3.1.98). Genes: murB (XALc_1217, D2U9Z8)
  UDP-N-acetyl-alpha-D-muramate + NADP(+) = UDP-N-acetyl-3-O-(1-carboxyvinyl)-alpha-D-glucosamine + NADPH + H(+) [RHEA:12248]
Member: UDP-N-acetylmuramoyl-L-alanine--D-glutamate ligase (EC 6.3.2.9); UDP-N-acetylmuramoyl-L-alanine--L-glutamate ligase (EC 6.3.2.53). Genes: murD (XALc_1040, D2UDJ0)
  UDP-N-acetyl-alpha-D-muramoyl-L-alanine + D-glutamate + ATP = UDP-N-acetyl-alpha-D-muramoyl-L-alanyl-D-glutamate + ADP + phosphate + H(+) [RHEA:16429]
  UDP-N-acetyl-alpha-D-muramoyl-L-alanine + L-glutamate + ATP = UDP-N-acetyl-alpha-D-muramoyl-L-alanyl-L-glutamate + ADP + phosphate + H(+) [RHEA:58816]
Member: UDP-N-acetylglucosamine 1-carboxyvinyltransferase (EC 2.5.1.7). Genes: murA (XALc_2133, D2UEM0)
  phosphoenolpyruvate + UDP-N-acetyl-alpha-D-glucosamine = UDP-N-acetyl-3-O-(1-carboxyvinyl)-alpha-D-glucosamine + phosphate [RHEA:18681]
Member: UDP-N-acetylmuramate--L-alanine ligase (EC 6.3.2.8). Genes: murC (XALc_2813, D2UFX9)
  UDP-N-acetyl-alpha-D-muramate + L-alanine + ATP = UDP-N-acetyl-alpha-D-muramoyl-L-alanine + ADP + phosphate + H(+) [RHEA:23372]
Member: UDP-N-acetylmuramoyl-L-alanyl-D-glutamate--2,6-diaminopimelate ligase (EC 6.3.2.13). Genes: murE (XALc_2818, D2UFY4)
  UDP-N-acetyl-alpha-D-muramoyl-L-alanyl-D-glutamate + meso-2,6-diaminopimelate + ATP = UDP-N-acetyl-alpha-D-muramoyl-L-alanyl-gamma-D-glutamyl-meso-2,6-diaminopimelate + ADP + phosphate + H(+) [RHEA:23676]
Member: peptidoglycan glycosyltransferase (EC 2.4.99.28). Genes: XALc_2354 (D2U992), mrdB (XALc_0809, D2UC59), mtgA (XALc_2192, D2UES9), XALc_2249 (D2UEY5), ftsW (XALc_2815, D2UFY1)
  [GlcNAc-(1->4)-Mur2Ac(oyl-L-Ala-gamma-D-Glu-L-Lys-D-Ala-D-Ala)](n)-di-trans,octa-cis-undecaprenyl diphosphate + beta-D-GlcNAc-(1->4)-Mur2Ac(oyl-L-Ala-gamma-D-Glu-L-Lys-D-Ala-D-Ala)-di-trans,octa-cis-undecaprenyl diphosphate = [GlcNAc-(1->4)-Mur2Ac(oyl-L-Ala-gamma-D-Glu-L-Lys-D-Ala-D-Ala)](n+1)-di-trans,octa-cis-undecaprenyl diphosphate + di-trans,octa-cis-undecaprenyl diphosphate + H(+) [RHEA:23708]
Member: UDP-N-acetylmuramoyl-tripeptide--D-alanyl-D-alanine ligase (EC 6.3.2.10). Genes: murF (XALc_2817, D2UFY3)
  D-alanyl-D-alanine + UDP-N-acetyl-alpha-D-muramoyl-L-alanyl-gamma-D-glutamyl-meso-2,6-diaminopimelate + ATP = UDP-N-acetyl-alpha-D-muramoyl-L-alanyl-gamma-D-glutamyl-meso-2,6-diaminopimeloyl-D-alanyl-D-alanine + ADP + phosphate + H(+) [RHEA:28374]
Member: phospho-N-acetylmuramoyl-pentapeptide-transferase (EC 2.7.8.13). Genes: mraY (XALc_2816, D2UFY2)
  UDP-N-acetyl-alpha-D-muramoyl-L-alanyl-gamma-D-glutamyl-meso-2,6-diaminopimeloyl-D-alanyl-D-alanine + di-trans,octa-cis-undecaprenyl phosphate = di-trans,octa-cis-undecaprenyl diphospho-N-acetyl-alpha-D-muramoyl-L-alanyl-D-glutamyl-meso-2,6-diaminopimeloyl-D-alanyl-D-alanine + UMP [RHEA:28386]
Member: undecaprenyldiphospho-muramoylpentapeptide beta-N-acetylglucosaminyltransferase (EC 2.4.1.227). Genes: murG (XALc_2814, D2UFY0)
  di-trans,octa-cis-undecaprenyl diphospho-N-acetyl-alpha-D-muramoyl-L-alanyl-D-glutamyl-meso-2,6-diaminopimeloyl-D-alanyl-D-alanine + UDP-N-acetyl-alpha-D-glucosamine = di-trans,octa-cis-undecaprenyl diphospho-[N-acetyl-alpha-D-glucosaminyl-(1->4)]-N-acetyl-alpha-D-muramoyl-L-alanyl-D-glutamyl-meso-2,6-diaminopimeloyl-D-alanyl-D-alanine + UDP + H(+) [RHEA:31227]
Member: UDP-N-acetyl-alpha-D-muramoyl-L-alanyl-L-glutamate epimerase (EC 5.1.1.23). Genes: murL (XALc_1039, D2UDI9)
  UDP-N-acetyl-alpha-D-muramoyl-L-alanyl-L-glutamate + ATP + H2O = UDP-N-acetyl-alpha-D-muramoyl-L-alanyl-D-glutamate + AMP + diphosphate + H(+) [RHEA:58812]
Other members. Genes: mrdA (XALc_0808, D2UC58), dacC (XALc_0814, D2UCJ3), mviN (XALc_0920, D2UCM8), ftsI (XALc_2819, D2UFY5)
